Organism: Cucumis melo
Source: MuskmelonCyc enzyme list, placed on PMN pathways by enzyme name (computationally predicted pathway/genome database)

Reaction steps:
1. aldehydo-D-galacturonate <=> D-galactopyranuronate (spontaneous)
2. D-galactopyranuronate + ATP => H+ + α-D-galacturonate 1-phosphate + ADP (EC 2.7.1.44)
   enzyme: D-galacturonokinase, encoded by MELO3C017398.2
3. H+ + α-D-galacturonate 1-phosphate + UTP => UDP-α-D-galacturonate + diphosphate
   no enzyme is linked to this step in the database

Genes (1): MELO3C017398.2

Pathway name: UDP-α-D-galacturonate biosynthesis II (from D-galacturonate)

Identifier: PWY-4
Synonyms: UDP-D-galacturonate biosynthesis (salvage pathway)
Pathway class: UDP-sugar Biosynthesis
Linked pathways: UDP-α-D-galacturonate -> homogalacturonan biosynthesis
Evidence in the reference record: experimental
References: PMID 14479162, 13752745, 14479161

Summary (from the reference record of this pathway):
General Information: Galacturonate (GalA) is a major sugar residue of plant pectic polysaccharides and a minor component of some plant arabinogalactan proteins (Darvill et al., 1980; Yates et al., 1996). GalA is also found in various cell-surface polysaccharides of different Gram negative bacteria (for review see [PMID 15563616]). The existence of GalA is not restricted to Gram-negative bacteria being present in the capsular polysaccharide of the Gram-positive human pathogen type-I Streptococcus pneumoniae, as well as in certain polysaccharides of the Cyanobacterium spp.. The synthesis of GalA-containing polymers requires UDP-α-D-galacturonate (UDP-GalA). The formation of UDP-D-GalA occurs via two routes: a) a salvage pathway leading to the formation of UDP-D-GalA from free galacturonate (this pathway), and b) a de novo synthesis route involving the epimerisation of UDP-D-glucuronate by a UDP-D-glucuronate 4-epimerase (UDP-α-D-galacturonate biosynthesis I (from UDP-D-glucuronate)). In plants, the primary role of the sugar salvage pathways is presumed to be in the recycling of sugars derived from the turnover of macromolecules such as polysaccharides, galactolipids and proteoglycans, which have sugar components. Key Notes on the Enzymes: The galacturonokinase and UDP-D-galacturonate pyrophosphorylase activities characterizing this pathway have been found in plants from extracts of Phaseolus aureus; unfortunately, further enzymatic characterization is not available at this time.
